Organism: Oryza barthii

Inferred computationally, by protein orthology, from the curated rice pathway; names of forms and residue numbers follow that pathway's proteins.

Steps, following the curated links (steps without a link are placed after those that make their inputs):

Step 1: dihydroneopterin aldolase
Inputs: dihydroneopterin
Outputs: glycolaldehyde + 6-hydroxymethyl-dihydropterin
Location: cytosol
Catalysed by: dihydroneopterin aldolase, dihydroneopterin aldolase activity (EC 4.1.2.25)
Where:
  dihydroneopterin = 7,8-dihydroneopterin
  dihydroneopterin aldolase = any of OBART08G23260, OBART06G03610
Followed by: step 2

Step 2: 2-amino-4-hydroxy-6-hydroxymethyldihydropteridine pyrophosphokinase
Inputs: 6-hydroxymethyl-dihydropterin + ATP
Outputs: 2-amino-4-hydroxy-6-hydroxymethyl-7,8-dihydropteridine diphosphate + AMP
Location: cytosol
Catalysed by: OBART07G22380, 2-amino-4-hydroxy-6-hydroxymethyldihydropteridine diphosphokinase activity (EC 2.7.6.3)
Where:
  2-amino-4-hydroxy-6-hydroxymethyl-7,8-dihydropteridine diphosphate = (2-amino-4-hydroxy-7,8-dihydropteridin-6-yl)methyl trihydrogen diphosphate
Followed by: step 3

Step 3: Dihydropteroate synthase
Inputs: ABENZ + 2-amino-4-hydroxy-6-hydroxymethyl-7,8-dihydropteridine diphosphate
Outputs: 7,8-dihydropteroate + PPi
Location: cytosol
Catalysed by: OBART07G22380, dihydropteroate synthase activity (EC 2.5.1.15)
Where:
  ABENZ = 4-aminobenzoic acid
  7,8-dihydropteroate = 7,8-dihydropteroic acid

Step 4: dihydrofolate reductase
Inputs: DHF + NADPH + H+
Outputs: NADP+ + THF
Location: cytosol
Catalysed by: dihydrofolate reductase, dihydrofolate reductase activity (EC 1.5.1.3)
Where:
  DHF = dihydrofolate(2-)
  THF = (6S)-5,6,7,8-tetrahydrofolate(2-)
  dihydrofolate reductase = any of OBART12G10980, OBART11G13600
Leads on, in another pathway, to: folylpolyglutamate synthetase; tetrahydrofolate synthase; Glycine hydroxymethyltransferase; Glycine hydroxymethyltransferase II

Step 5: phosphoribosylglycinamide formyltransferase
Inputs: 10-formyl-THF + PRGA
Outputs: N-Formyl-GAR + THF
Location: cytosol
Catalysed by: phosphoribosylglycinamide formyltransferase, phosphoribosylglycinamide formyltransferase activity (EC 2.1.2.2)
Where:
  10-formyl-THF = 10-formyltetrahydrofolate(2-)
  PRGA = N(1)-(5-phospho-beta-D-ribosyl)glycinamide(1-)
  N-Formyl-GAR = N(2)-formyl-N(1)-(5-phospho-beta-D-ribosyl)glycinamide(2-)
  phosphoribosylglycinamide formyltransferase = any of OBART05G09520, OBART08G19490

Genes (7): OBART05G09520, OBART06G03610, OBART07G22380, OBART08G19490, OBART08G23260, OBART11G13600, OBART12G10980

Pathway: Tetrahydrofolate biosynthesis I
Plant Reactome R-OBA-1119265; GO: tetrahydrofolate biosynthetic process (GO:0046654)

Parent pathway: Cofactor biosyntheses